L-tyrosine biosynthesis in Debaryomyces hansenii CBS767

Class: Amino-acid biosynthesis. Proteins placed by automatic annotation (unreviewed entries).

Sub-pathway: (4-hydroxyphenyl)pyruvate from prephenate (NADP(+) route)
Step 1 of 1: prephenate dehydrogenase (NADP(+)) (EC 1.3.1.13). Genes: DEHA2G18414g (Q6BHI0)
  prephenate + NADP(+) = 3-(4-hydroxyphenyl)pyruvate + CO2 + NADPH [RHEA:21640]
